Organism: Ferrimonas lipolytica. Proteins placed by automatic annotation (unreviewed entries).

Sub-pathway: dTMP from thymine
Step 1 of 2: thymidine phosphorylase (EC 2.4.2.4); pyrimidine-nucleoside phosphorylase (EC 2.4.2.2). Genes: deoA (HER31_03015, A0A6H1UBI0)
  thymidine + phosphate = 2-deoxy-alpha-D-ribose 1-phosphate + thymine [RHEA:16037]

Pathway: dTMP biosynthesis via salvage pathway (pyrimidine metabolism) in Ferrimonas lipolytica.
